One subsystem of Gut microbiome atlas model msp_1843, a genome-scale metabolic model of unclassified Bacteroides (metagenomic species pangenome msp_1843): 16 reactions.
The model file names no subsystems; reactions are grouped by the subsystem or pathway that their identifiers have in BiGG, VMH, KEGG or MetaCyc, so a group may be only a fragment of its pathway.

1. D-xylose:NAD+ 1-oxidoreductase, EC 1.1.1.175, 1.1.1.121
   NAD + Xylose <=> NADH + H+ + D-Xylonolactone  (cytosol)

2. D-xylose:NADP+ 1-oxidoreductase, EC 1.1.1.179
   NADP + Xylose <=> NADPH + H+ + D-Xylonolactone  (cytosol)

3. D-Xylose ketol-isomerase, EC 5.3.1.5
   Xylose <=> D-Lyxulose  (cytosol)

4. ATP:D-xylulose 5-phosphotransferase, EC 2.7.1.17
   ATP + D-Lyxulose => ADP + D-Xylulose5-phosphate  (cytosol)

5. L-ribulose-5-phosphate 4-epimerase, EC 5.1.3.4
   L-ribulose-5-phosphate <=> D-Xylulose5-phosphate  (cytosol)

6. Xylitol:NAD+ 2-oxidoreductase (D-xylulose-forming), EC 1.1.1.9
   NADH + H+ + D-Lyxulose => NAD + Xylitol  (cytosol)

7. D-Lyxose ketol-isomerase, EC 5.3.1.15
   D-Lyxulose <=> D-Lyxose  (cytosol)

8. D-Glucuronate ketol-isomerase, EC 5.3.1.12
   Glucuronate <=> D-Fructuronate  (cytosol)

9. ATP:D-ribulose 5-phosphotransferase, EC 2.7.1.16, 2.7.1.47
   ATP + D-Ribulose => ADP + D-Ribulose5-phosphate  (cytosol)

10. D-Altronate hydro-lyase, EC 4.2.1.7
   D-Altronate => H2O + 2-keto-3-deoxygluconate  (cytosol)

11. L-Arabinose ketol-isomerase, EC 5.3.1.4
   L-Arabinose <=> L-Ribulose  (cytosol)

12. ATP:L-ribulose 5-phosphotransferase, EC 2.7.1.16
   ATP + L-Ribulose => ADP + L-ribulose-5-phosphate  (cytosol)

13. ATP:L-rhamnulose 1-phosphotransferase, EC 2.7.1.5
   ATP + L-Lyxulose <=> ADP + L-Xylulose 1-phosphate  (cytosol)

14. D-Altronate:NAD+ 3-oxidoreductase, EC 1.1.1.58
   NAD + D-Altronate <=> NADH + H+ + D-Tagaturonate  (cytosol)

15. D-Galacturonate ketol-isomerase, EC 5.3.1.12
   D-Galacturonate <=> D-Tagaturonate  (cytosol)

16. rxn05122, EC 3.2.1.67
   H2O + Digalacturonate => 2 D-Galacturonate  (cytosol)

Subsystem: Pentose and glucuronate interconversions